RNA processing > ribonuclease activities > RNA-dependent RNase P complex > component POP1
Secale cereale, MapMan bin assignment (PLAZA 5.0)

Identifier: 16.6.3.1
Parent bin: RNA processing > ribonuclease activities > RNA-dependent RNase P complex

Genes assigned to this bin (1):
- GWHGASIY019832
